Heme O biosynthesis in Gallibacterium genomosp. 3

Class: Porphyrin-containing compound metabolism. Proteins placed by automatic annotation (unreviewed entries).

Sub-pathway: heme O from protoheme
Step 1 of 1: heme o synthase (EC 2.5.1.141). Genes: cyoE (QV01_05160, A0A1A7NS83)
  heme b + (2E,6E)-farnesyl diphosphate + H2O = Fe(II)-heme o + diphosphate [RHEA:28070]
